Organism: Homo sapiens
Evidence: text mining, prediction, high-throughput screens or automatic expansion of pathway diagrams; not curated as such by hand

Text-mined or predicted regulation:
- GRP (Gastrin-releasing peptide) acts on [this gene product] [REACH; PMID 17401458]
- IGF1R (Insulin-like growth factor 1 receptor) acts on [this gene product] [NetworKIN; PMID 17570479]
- AR (Androgen receptor) regulates transcription of [this gene product] [HTRIdb, RegNetwork, TRED, DoRothEA confidence D; PMID 20610535]
- ETS2 (Protein C-ets-2) induces transcription of [this gene product] [ARACNe-GTEx, GEREDB, RegNetwork, TRED, DoRothEA confidence D; PMID 1501883]
- NFE2L2 (Nuclear factor erythroid 2-related factor 2) regulates transcription of [this gene product] [PAZAR, DoRothEA confidence D; PMID 16234432]
- NFKB1 complex induces transcription of [this gene product] [ExTRI; PMID 23933487]
- NFKB1+NFKB2 complex induces transcription of [this gene product] [ExTRI; PMID 23933487]
- NFKB1+REL complex induces transcription of [this gene product] [ExTRI; PMID 23933487]
- NFKB1+RELA complex induces transcription of [this gene product] [ExTRI; PMID 23933487]
- NFKB1+RELB complex induces transcription of [this gene product] [ExTRI; PMID 23933487]
- NFKB2 complex induces transcription of [this gene product] [ExTRI; PMID 23933487]
- NFKB2+REL complex induces transcription of [this gene product] [ExTRI; PMID 23933487]
- NFKB2+RELA complex induces transcription of [this gene product] [ExTRI; PMID 23933487]
- NFKB2+RELB complex induces transcription of [this gene product] [ExTRI; PMID 23933487]
- REL complex induces transcription of [this gene product] [ExTRI; PMID 23933487]
- RELA complex induces transcription of [this gene product] [ExTRI; PMID 23933487]
- RELA+RELB complex induces transcription of [this gene product] [ExTRI; PMID 23933487]
- RELB complex induces transcription of [this gene product] [ExTRI; PMID 23933487]
- REL+RELA complex induces transcription of [this gene product] [ExTRI; PMID 23933487]
- REL+RELB complex induces transcription of [this gene product] [ExTRI; PMID 23933487]
- TP53 (Cellular tumor antigen p53) represses transcription of [this gene product] [GEREDB, RegNetwork, TRED, DoRothEA confidence D; PMID 14586398]
- Transcription factors without a cited paper, each regulates transcription of [this gene product]: ATF2, BATF, BCL11A, BCL6, CEBPB, CEBPG, EBF1, ELF3, EOMES, FOSL1, FOSL2, FOXM1, FOXO1, FOXP1, GATA6, GRHL2, HOXA9, IRF4, JUNB, JUND, KLF3, KLF4, MAF, MAFB, MEF2A, MEF2B, MYB, MYCN, NFATC1, NFIC, NFKB2, NR1H2, PBX3, PDX1, POU5F1, PPARG, PROX1, RBPJ, RELA, RELB, SIX2, SMAD3, SOX10, SPIB, STAT3, STAT5B, TBX21, TCF12, TEAD1, TEAD4, TERF1, TERF2, TWIST1, VDR, XBP1, YY1, ZNF750, ZNF92, ZZZ3 [ReMap, DoRothEA confidence D]; BACH2, ERG, FLI1, KLF6, MEF2C [ARACNe-GTEx, ReMap, DoRothEA confidence C]; CEBPA, CTCF, EGR1, ESR1, FOXA1, GATA2, HNF4A, PRDM14, SOX2, STAT1, TFAP2C [PAZAR, DoRothEA confidence D]; E2F7, MEIS1, RUNX2, RUNX3 [HOCOMOCO, ReMap, DoRothEA confidence C]; EP300 [ENCODE-distal]; GATA3, MITF, SPI1, TAL1 [PAZAR, ReMap, DoRothEA confidence B]; PAX2, PAX3, PAX6 [RegNetwork, TRED, DoRothEA confidence D]; RUNX1 [HOCOMOCO, JASPAR, PAZAR, DoRothEA confidence C]
- Phosphorylation at Thr38 by GSK3B [KEA; PMID 17570479]; [this gene product] [REACH; PMID 25624342]; CDK7 [REACH; PMID 15494306]; GRP [REACH; PMID 17401458]; MAPK14 [KEA; PMID 17570479]; CDK4 [PhosphoNetworks]; CDK5 [PhosphoNetworks]; CDK9 [PhosphoNetworks]; MAPK10 [PhosphoNetworks]; MAPK15 [PhosphoNetworks]; MAPK9 [PhosphoNetworks]
- Phosphorylation at Tyr205 by IGF1R [KEA; PMID 17570479]; NTRK3 [PhosphoNetworks]
- Phosphorylation at Tyr223 by RET [PhosphoNetworks]
- Phosphorylation at Ser251 by ACVR1 [PhosphoNetworks]

Target: ETS1
Identifier: P14921
Protein name: Protein C-ets-1